Cell wall organisation > pectin > rhamnogalacturonan I > modification and degradation > alpha-L-arabinofuranosidase activities > bifunctional alpha-L-arabinofuranosidase and beta-D-xylosidase (BXL)
Beta vulgaris subsp. vulgaris, MapMan bin assignment (MapMan store resource 534)

Identifier: 21.3.2.2.4.2
Parent bin: Cell wall organisation > pectin > rhamnogalacturonan I > modification and degradation > alpha-L-arabinofuranosidase activities

Genes assigned to this bin (8):
bv1_009520_fpuu, bv1_009530_rznm, bv2_047360_scgp, bv3_053740_wtqc, bv5_121630_wrwg, bv6_152900_aoak, bv8_189590_igsy, bv8_190250_nxyi
